MapMan bin: Chromatin organisation > nucleosome remodeling > SWR1 chromatin remodeling complex > ATPase component PIE1
Species: Lotus japonicus
Database: MapMan bin assignment (PLAZA 5.0)
Identifier: 12.4.4.1
Parent bin: Chromatin organisation > nucleosome remodeling > SWR1 chromatin remodeling complex

Genes assigned to this bin (1):
- Lj5g0023468
